# Plant reproduction > gametogenesis > male gametophyt > transcription factor (DUO1)

Organism: Cucumis sativus
Source: MapMan bin assignment (MapMan store resource 536)

Genes assigned to this bin (2):
- csav3_4g004130
- csav3_6g008660

Identifier: 28.2.2.1
Parent bin: Plant reproduction > gametogenesis > male gametophyt
